OMERI11G11600 targets
Oryza meridionalis, PlantRegMap

Method: promoter scan with the factor's binding motif, no further support

Genes with the motif in their promoter (512):
LIP1 NBP35 NCRNA_1054 NCRNA_1072 NCRNA_1074 NCRNA_1237 NCRNA_1240 NCRNA_1289 NCRNA_1918 NCRNA_274 NCRNA_373 NCRNA_468 NCRNA_470 NCRNA_526 NCRNA_539 NCRNA_546 NCRNA_55 NCRNA_573 NCRNA_610 NCRNA_6816 NCRNA_6859 NCRNA_6860 NCRNA_7014 NCRNA_7073 NCRNA_7134
NCRNA_7146 NCRNA_7169 NCRNA_722 NCRNA_778 NCRNA_845 NCRNA_850 NCRNA_872 NCRNA_873 NCRNA_88 NTH1 OMERI01G01350 OMERI01G01420 OMERI01G02080 OMERI01G02800 OMERI01G03110 OMERI01G03370 OMERI01G04970 OMERI01G05820 OMERI01G06670 OMERI01G06950 OMERI01G07240 OMERI01G07260 OMERI01G08080 OMERI01G08250 OMERI01G08600
OMERI01G09590 OMERI01G10060 OMERI01G10490 OMERI01G10820 OMERI01G11290 OMERI01G12180 OMERI01G13690 OMERI01G14370 OMERI01G14700 OMERI01G15560 OMERI01G16660 OMERI01G18090 OMERI01G18790 OMERI01G19850 OMERI01G20300 OMERI01G20790 OMERI01G21380 OMERI01G21640 OMERI01G24860 OMERI01G25820 OMERI01G26010 OMERI01G26090 OMERI01G26150 OMERI01G27030 OMERI01G27060
OMERI01G29270 OMERI01G29530 OMERI01G31820 OMERI01G31920 OMERI01G35490 OMERI01G36350 OMERI01G36520 OMERI01G36530 OMERI01G37270 OMERI01G40120 OMERI01G40930 OMERI01G41140 OMERI01G41440 OMERI01G41470 OMERI01G41890 OMERI02G00300 OMERI02G01210 OMERI02G01630 OMERI02G01810 OMERI02G02810 OMERI02G02970 OMERI02G03970 OMERI02G04740 OMERI02G04880 OMERI02G05910
OMERI02G06200 OMERI02G07200 OMERI02G07240 OMERI02G07260 OMERI02G07850 OMERI02G08340 OMERI02G09230 OMERI02G10230 OMERI02G10360 OMERI02G10920 OMERI02G11260 OMERI02G11780 OMERI02G11820 OMERI02G11980 OMERI02G12350 OMERI02G12410 OMERI02G14490 OMERI02G15540 OMERI02G16010 OMERI02G17130 OMERI02G18180 OMERI02G18300 OMERI02G19550 OMERI02G20730 OMERI02G21000
OMERI02G21500 OMERI02G21570 OMERI02G22060 OMERI02G22270 OMERI02G23030 OMERI02G23290 OMERI02G25220 OMERI02G25700 OMERI02G26940 OMERI02G27100 OMERI02G27510 OMERI02G28290 OMERI02G30880 OMERI02G31020 OMERI02G31040 OMERI02G31480 OMERI02G31610 OMERI02G32560 OMERI02G32800 OMERI02G34200 OMERI02G34340 OMERI02G34590 OMERI02G35550 OMERI02G35650 OMERI02G35920
OMERI02G35930 OMERI02G35950 OMERI03G00330 OMERI03G00770 OMERI03G01110 OMERI03G01640 OMERI03G01660 OMERI03G02470 OMERI03G02610 OMERI03G02670 OMERI03G02890 OMERI03G04120 OMERI03G04140 OMERI03G04170 OMERI03G04180 OMERI03G05400 OMERI03G06440 OMERI03G06480 OMERI03G07480 OMERI03G09410 OMERI03G11450 OMERI03G12290 OMERI03G12880 OMERI03G13320 OMERI03G15230
OMERI03G15680 OMERI03G15930 OMERI03G16520 OMERI03G16810 OMERI03G17330 OMERI03G18240 OMERI03G19110 OMERI03G19130 OMERI03G19410 OMERI03G20540 OMERI03G21730 OMERI03G26470 OMERI03G28560 OMERI03G28760 OMERI03G30020 OMERI03G30550 OMERI03G31090 OMERI03G31780 OMERI03G31880 OMERI03G32400 OMERI03G34360 OMERI03G34710 OMERI03G34880 OMERI03G35820 OMERI03G36470
OMERI03G36740 OMERI03G38070 OMERI03G38360 OMERI04G00320 OMERI04G00580 OMERI04G02190 OMERI04G02780 OMERI04G04400 OMERI04G04560 OMERI04G05480 OMERI04G05980 OMERI04G06360 OMERI04G06520 OMERI04G06740 OMERI04G07030 OMERI04G07570 OMERI04G07590 OMERI04G08100 OMERI04G08500 OMERI04G09430 OMERI04G11500 OMERI04G12320 OMERI04G12580 OMERI04G13400 OMERI04G15180
OMERI04G15600 OMERI04G15750 OMERI04G15760 OMERI04G16680 OMERI04G18620 OMERI04G19100 OMERI04G19300 OMERI04G21280 OMERI04G22240 OMERI04G22310 OMERI04G23440 OMERI04G25210 OMERI04G25320 OMERI04G25700 OMERI04G26200 OMERI05G00140 OMERI05G00940 OMERI05G02000 OMERI05G04390 OMERI05G05130 OMERI05G05250 OMERI05G05260 OMERI05G07010 OMERI05G07030 OMERI05G07140
OMERI05G08210 OMERI05G08390 OMERI05G08560 OMERI05G09420 OMERI05G10680 OMERI05G11120 OMERI05G11610 OMERI05G12200 OMERI05G12980 OMERI05G13060 OMERI05G13410 OMERI05G14010 OMERI05G14340 OMERI05G14840 OMERI05G14890 OMERI05G15040 OMERI05G15830 OMERI05G16980 OMERI05G17660 OMERI05G18320 OMERI05G20410 OMERI05G20870 OMERI05G21800 OMERI05G21950 OMERI05G23300
OMERI05G23460 OMERI05G23890 OMERI06G00200 OMERI06G00940 OMERI06G01940 OMERI06G02140 OMERI06G02570 OMERI06G04110 OMERI06G04270 OMERI06G06250 OMERI06G06270 OMERI06G06590 OMERI06G07380 OMERI06G07510 OMERI06G07970 OMERI06G08230 OMERI06G08350 OMERI06G09280 OMERI06G09880 OMERI06G10000 OMERI06G10280 OMERI06G10460 OMERI06G10550 OMERI06G10650 OMERI06G10940
OMERI06G11410 OMERI06G12350 OMERI06G12480 OMERI06G13580 OMERI06G14030 OMERI06G14130 OMERI06G14190 OMERI06G14630 OMERI06G15200 OMERI06G16860 OMERI06G17290 OMERI06G17340 OMERI06G18120 OMERI06G18520 OMERI06G18610 OMERI06G18620 OMERI06G19120 OMERI06G20180 OMERI06G20960 OMERI06G23110 OMERI06G23310 OMERI06G23910 OMERI06G27260 OMERI06G27550 OMERI06G27770
OMERI06G28130 OMERI07G00270 OMERI07G01110 OMERI07G01180 OMERI07G01980 OMERI07G02200 OMERI07G02360 OMERI07G02540 OMERI07G02660 OMERI07G02830 OMERI07G04910 OMERI07G04980 OMERI07G05030 OMERI07G05080 OMERI07G09090 OMERI07G09140 OMERI07G09920 OMERI07G10150 OMERI07G12550 OMERI07G13520 OMERI07G13640 OMERI07G13930 OMERI07G14460 OMERI07G15420 OMERI07G15980
OMERI07G18020 OMERI07G18430 OMERI07G20310 OMERI07G21380 OMERI07G21960 OMERI07G23130 OMERI07G23640 OMERI08G00080 OMERI08G00360 OMERI08G00390 OMERI08G00860 OMERI08G01300 OMERI08G01730 OMERI08G01770 OMERI08G02230 OMERI08G02800 OMERI08G03370 OMERI08G03490 OMERI08G03680 OMERI08G04030 OMERI08G04470 OMERI08G04580 OMERI08G05690 OMERI08G07310 OMERI08G09010
OMERI08G09220 OMERI08G09680 OMERI08G11130 OMERI08G12510 OMERI08G12800 OMERI08G12900 OMERI08G13010 OMERI08G13690 OMERI08G15590 OMERI08G15620 OMERI08G16300 OMERI08G16710 OMERI08G17240 OMERI08G17580 OMERI08G17720 OMERI08G18470 OMERI08G18550 OMERI09G01790 OMERI09G03260 OMERI09G03490 OMERI09G03790 OMERI09G04320 OMERI09G05710 OMERI09G05830 OMERI09G06320
OMERI09G06850 OMERI09G07660 OMERI09G08190 OMERI09G08700 OMERI09G08820 OMERI09G10080 OMERI09G10440 OMERI09G10490 OMERI09G10810 OMERI09G11050 OMERI09G13580 OMERI10G00820 OMERI10G00850 OMERI10G01170 OMERI10G01400 OMERI10G01600 OMERI10G01890 OMERI10G04310 OMERI10G06260 OMERI10G06300 OMERI10G07160 OMERI10G09010 OMERI10G09120 OMERI10G09410 OMERI10G10270
OMERI10G11460 OMERI10G13310 OMERI10G13480 OMERI10G13800 OMERI10G14570 OMERI10G14640 OMERI10G14770 OMERI11G00910 OMERI11G01980 OMERI11G01990 OMERI11G02560 OMERI11G02950 OMERI11G03710 OMERI11G03960 OMERI11G04050 OMERI11G04210 OMERI11G04320 OMERI11G04440 OMERI11G05190 OMERI11G06240 OMERI11G06480 OMERI11G06620 OMERI11G07790 OMERI11G09230 OMERI11G09880
OMERI11G09980 OMERI11G10960 OMERI11G12780 OMERI11G13050 OMERI11G14180 OMERI11G15200 OMERI11G15460 OMERI11G15910 OMERI11G15920 OMERI11G16370 OMERI11G16740 OMERI11G17410 OMERI11G18180 OMERI11G18280 OMERI11G19360 OMERI11G19500 OMERI12G00050 OMERI12G01280 OMERI12G01800 OMERI12G01890 OMERI12G01970 OMERI12G02670 OMERI12G02760 OMERI12G02890 OMERI12G02900
OMERI12G02910 OMERI12G03570 OMERI12G04270 OMERI12G04900 OMERI12G05040 OMERI12G05870 OMERI12G06100 OMERI12G06110 OMERI12G07210 OMERI12G07750 OMERI12G08640 OMERI12G11060 OMERI12G11880 OMERI12G12140 OMERI12G12850 OMERI12G12980 OMERI12G13040 OMERI12G13050 OMERI12G13180 OMERI12G13740 OMERI12G13840 OMERI12G14290 OMERI12G14450 OMERI12G14480 OMERI12G14630
TRNA_150 TRNA_151 TRNA_246 TRNA_258 TRNA_263 TRNA_301 TRNA_331 TRNA_378 TRNA_421 TRNA_500 TRNA_543 TRNA_80
